One subsystem of EMBL GEMs Sphingomonas hengshuiensis WHSC 8, a genome-scale metabolic model of Sphingomonas hengshuiensis WHSC 8: 9 reactions and 11 genes.
The model file names no subsystems; reactions are grouped by the subsystem or pathway that their identifiers have in BiGG, VMH, KEGG or MetaCyc, so a group may be only a fragment of its pathway.

reaction | equation | compartment | EC | gene rule | PMID
Acetyl-CoA synthetase | Acetate + ATP + CoA → Acetyl-CoA + AMP + Diphosphate | cytosol | 6.2.1.1 | WP_044330813.1 or WP_044334979.1 | -
Phosphotransacetylase | Acetyl-CoA + Phosphate ⇌ Acetyl phosphate + CoA | cytosol | 2.3.1.8 | - | -
Aldose reductase (acetol) | Acetol + H+ + NADPH → (S)-Propane-1,2-diol + NADP+ | cytosol | - | - | -
D-Lactaldehyde NAD+ oxidoreductase (glutathione-formylating) | Reduced glutathione + D-Lactaldehyde + NAD+ ⇌ H+ + (R)-S-Lactoylglutathione + NADH | cytosol | - | WP_044331735.1 or WP_044332100.1 or WP_044335073.1 | -
D-lactate dehydrogenase | D-Lactate + NAD+ ⇌ H+ + NADH + Pyruvate | cytosol | 1.1.1.28 | WP_044335307.1 | -
Pyruvate decarboxylase | H+ + Pyruvate → Acetaldehyde + CO2 | cytosol | 4.1.1.1 | WP_044333293.1 | -
Alcohol dehydrogenase  reverse rxn  acetaldehyde   ethanol | Acetaldehyde + H+ + NADH → Ethanol + NAD+ | cytosol | 1.1.1.71 | WP_044329888.1 | -
Alcohol dehydrogenase (ethanol) | Ethanol + NAD+ ⇌ Acetaldehyde + H+ + NADH | cytosol | 1.1.1.71 | WP_044329888.1 or WP_044333009.1 or WP_044335073.1 or WP_044336264.1 | -
Oxaloacetate decarboxylase | H+ + Oxaloacetate → CO2 + Pyruvate | cytosol | 4.1.1.3 | WP_044335962.1 | -

Genes: WP_044330813.1, WP_044334979.1, WP_044329888.1, WP_044333009.1, WP_044335073.1, WP_044336264.1, WP_044331735.1, WP_044332100.1, WP_044335307.1, WP_044335962.1, WP_044333293.1

Subsystem: Pyruvate metabolism